A KEGG organism pathway
Organism: Lipotes vexillifer (Yangtze River dolphin) (Eukaryotes > Animals > Mammals > Artiodactyla)
The steps and any description are KEGG's general ones. This genome's genes are matched to them by orthology.

Interactions and regulation (reference wiring, genes placed by orthology):
  PAN2 binds PAN3.
  PABPC5 group (PABPC5, PABPC1L, PABPC1, PABPC4) binds BTG4 group (BTG4, BTG3, TOB2, TOB1, BTG2, BTG1).
  PABPC5 group activates PAN3 by binding.
  PABPC5 group activates CNOT8/CNOT7.

Genes:
  PFKP (103070954): 6-phosphofructokinase type C [K00850; EC 2.7.1.11]
  PFKL (103081400): 6-phosphofructokinase, liver type [K00850; EC 2.7.1.11]
  PFKM (103082377): 6-phosphofructokinase, muscle type isoform X1 [K00850; EC 2.7.1.11]
  PNPT1 (103086206): polyribonucleotide nucleotidyltransferase 1, mitochondrial [K00962; EC 2.7.7.8]
  PARN (103076055): poly(A)-specific ribonuclease PARN [K01148; EC 3.1.13.4]
  PNLDC1 (103076640): poly(A)-specific ribonuclease PARN-like domain-containing protein 1 [K01148; EC 3.1.13.4]
  ENO1 (103082581): alpha-enolase isoform X1 [K01689; EC 4.2.1.11]
  ENO2 (103087527): gamma-enolase isoform X1 [K01689; EC 4.2.1.11]
  ENO3 (103090227): beta-enolase isoform X1 [K01689; EC 4.2.1.11]
  TENT4A (103069908): non-canonical poly(A) RNA polymerase PAPD7 isoform X1 [K03514; EC 2.7.7.19]
  TENT4B (103078951): non-canonical poly(A) RNA polymerase PAPD5 [K03514; EC 2.7.7.19]
  EXOSC9 (103073708): exosome complex component RRP45 [K03678]
  EXOSC2 (103072202): exosome complex component RRP4 isoform X1 [K03679]
  EXOSC3 (103073587): exosome complex component RRP40 [K03681]
  HSPA9 (103091225): stress-70 protein, mitochondrial [K04043]
  HSPD1 (103073897): 60 kDa heat shock protein, mitochondrial [K04077; EC 5.6.1.7]
  103078520: 60 kDa heat shock protein, mitochondrial-like [K04077; EC 5.6.1.7]
  EXOSC1 (103086080): exosome complex component CSL4 [K07573]
  CNOT4 (103091154): CCR4-NOT transcription complex subunit 4 isoform X1 [K10643; EC 2.3.2.27]
  EXOSC4 (103082704): exosome complex component RRP41 [K11600]
  PAN2 (103082456): LOW QUALITY PROTEIN: PAB-dependent poly(A)-specific ribonuclease subunit 2 [K12571; EC 3.1.13.4]
  PAN3 (103080204): PAB-dependent poly(A)-specific ribonuclease subunit 3 [K12572]
  CNOT3 (103084804): LOW QUALITY PROTEIN: CCR4-NOT transcription complex subunit 3 [K12580]
  CNOT8 (103073211): CCR4-NOT transcription complex subunit 8 isoform X1 [K12581]
  CNOT7 (103090232): CCR4-NOT transcription complex subunit 7 [K12581]
  DCPS (103078579): m7GpppX diphosphatase [K12584; EC 3.6.1.59]
  DIS3 (103081893): exosome complex exonuclease RRP44 isoform X1 [K12585; EC 3.1.13.-]
  EXOSC8 (103068827): exosome complex component RRP43 [K12586]
  EXOSC6 (103072771): exosome complex component MTR3 [K12587]
  EXOSC7 (103073704): exosome complex component RRP42 [K12589]
  EXOSC5 (103075004): exosome complex component RRP46 [K12590]
  EXOSC10 (103076029): exosome component 10 isoform X1 [K12591; EC 3.1.13.-]
  C1D (103069583): nuclear nucleic acid-binding protein C1D [K12592]
  MPHOSPH6 (103070182): M-phase phosphoprotein 6 [K12593]
  ZCCHC7 (103071112): zinc finger CCHC domain-containing protein 7 [K12597]
  MTREX (103077784): superkiller viralicidic activity 2-like 2 [K12598; EC 5.6.2.6]
  SKIC2 (103070845): helicase SKI2W isoform X1 [K12599; EC 5.6.2.6]
  SKIC3 (103083555): tetratricopeptide repeat protein 37 [K12600]
  SKIC8 (103068795): WD repeat-containing protein 61 [K12602]
  CNOT6L (103069542): CCR4-NOT transcription complex subunit 6-like [K12603; EC 3.1.13.4]
  CNOT6 (103074639): CCR4-NOT transcription complex subunit 6 [K12603; EC 3.1.13.4]
  CNOT1 (103078807): CCR4-NOT transcription complex subunit 1 isoform X1 [K12604]
  CNOT2 (103077934): CCR4-NOT transcription complex subunit 2 [K12605]
  CNOT9 (103083621): cell differentiation protein RCD1 homolog [K12606]
  CNOT10 (103079527): CCR4-NOT transcription complex subunit 10 isoform X1 [K12607]
  DCP1A (103074091): mRNA-decapping enzyme 1A isoform X1 [K12610; EC 3.-.-.-]
  DCP1B (103076615): mRNA-decapping enzyme 1B [K12611; EC 3.-.-.-]
  DCP2 (103082110): m7GpppN-mRNA hydrolase isoform X1 [K12613; EC 3.6.1.62]
  DDX6 (103089445): probable ATP-dependent RNA helicase DDX6 [K12614; EC 5.6.2.7]
  EDC3 (103071235): LOW QUALITY PROTEIN: enhancer of mRNA-decapping protein 3 [K12615]
  EDC4 (103083776): enhancer of mRNA-decapping protein 4 [K12616]
  PATL1 (103082849): protein PAT1 homolog 1 isoform X1 [K12617]
  XRN1 (103082255): 5'-3' exoribonuclease 1 isoform X1 [K12618; EC 3.1.13.-]
  XRN2 (103072390): 5'-3' exoribonuclease 2 isoform X1 [K12619; EC 3.1.13.-]
  LSM1 (103075602): U6 snRNA-associated Sm-like protein LSm1 [K12620]
  LSM2 (103074338): U6 snRNA-associated Sm-like protein LSm2 [K12621]
  103070003: U6 snRNA-associated Sm-like protein LSm3-like [K12622]
  LSM3 (103090883): U6 snRNA-associated Sm-like protein LSm3 [K12622]
  LSM4 (103086002): U6 snRNA-associated Sm-like protein LSm4 [K12623]
  LSM5 (103088504): U6 snRNA-associated Sm-like protein LSm5 [K12624]
  LSM6 (103091276): U6 snRNA-associated Sm-like protein LSm6 [K12625]
  LSM7 (103083602): U6 snRNA-associated Sm-like protein LSm7 [K12626]
  LSM8 (103086028): U6 snRNA-associated Sm-like protein LSm8 [K12627]
  PABPC5 (103075279): polyadenylate-binding protein 5 [K13126]
  PABPC1L (103078587): polyadenylate-binding protein 1-like [K13126]
  PABPC1 (103086490): polyadenylate-binding protein 1 isoform X1 [K13126]
  PABPC4 (103088623): polyadenylate-binding protein 4 isoform X1 [K13126]
  DHX36 (103087627): probable ATP-dependent RNA helicase DHX36 isoform X1 [K14442; EC 5.6.2.6]
  BTG4 (103070867): protein BTG4 [K14443]
  BTG3 (103076131): protein BTG3 [K14443]
  TOB2 (103077357): protein Tob2 [K14443]
  TOB1 (103081890): protein Tob1 isoform X1 [K14443]
  BTG2 (103086874): protein BTG2 [K14443]
  BTG1 (103090103): protein BTG1-like [K14443]
  NUDT16 (103090159): LOW QUALITY PROTEIN: U8 snoRNA-decapping enzyme [K16855; EC 3.6.1.62, 3.6.1.64]
  DIS3L (103087043): DIS3-like exonuclease 1 [K18681; EC 3.1.13.-]

The pathway described above: RNA degradation - Lipotes vexillifer (Yangtze River dolphin)
KEGG pathway lve03018
Class: Genetic Information Processing > Folding, sorting and degradation
